5-phospho-alpha-D-ribose 1-diphosphate biosynthesis in Agrococcus jenensis

Class: Metabolic intermediate biosynthesis. Proteins placed by automatic annotation (unreviewed entries).

Sub-pathway: 5-phospho-alpha-D-ribose 1-diphosphate from D-ribose 5-phosphate (route I)
Step 1 of 1: ribose-phosphate diphosphokinase (EC 2.7.6.1). Genes: prs (EDD26_0229, A0A3N2APP8)
  D-ribose 5-phosphate + ATP = 5-phospho-alpha-D-ribose 1-diphosphate + AMP + H(+) [RHEA:15609]
